Cytoskeleton organisation > microfilament network > actin filament protein
Olea europaea, MapMan bin assignment (PLAZA 5.0)

Identifier: 20.2.1
Parent bin: Cytoskeleton organisation > microfilament network

Genes assigned to this bin (11):
- Oeu045303.1
- Oeu064306.1
- Oeu037785.1
- Oeu028498.1
- Oeu002637.1
- Oeu007765.1
- Oeu054155.1
- Oeu043420.1
- Oeu064391.1
- Oeu052729.1
- Oeu033735.1
